# Protein homeostasis > ubiquitin-proteasome system > membrane-associated protein degradation > chloroplast-associated protein degradation (CHLORAD)

Organism: Oryza sativa Kitaake
Source: MapMan bin assignment (PLAZA 5.0)

Protein homeostasis > ubiquitin-proteasome system > membrane-associated protein degradation > chloroplast-associated protein degradation (CHLORAD) > E3 ubiquitin protein ligase (SP1) (1):
OsKitaake07g252300

Protein homeostasis > ubiquitin-proteasome system > membrane-associated protein degradation > chloroplast-associated protein degradation (CHLORAD) > protein retrotranslocase (SP2) (1):
OsKitaake05g222300

Identifier: 19.2.4.3
Parent bin: Protein homeostasis > ubiquitin-proteasome system > membrane-associated protein degradation
Child terms with annotated genes: Protein homeostasis > ubiquitin-proteasome system > membrane-associated protein degradation > chloroplast-associated protein degradation (CHLORAD) > E3 ubiquitin protein ligase (SP1) (1); Protein homeostasis > ubiquitin-proteasome system > membrane-associated protein degradation > chloroplast-associated protein degradation (CHLORAD) > protein retrotranslocase (SP2) (1)
